# Photosynthesis > photophosphorylation > chlororespiration > NADH dehydrogenase-like (NDH) complex > subcomplex B > component PnsB2/NDF2

Organism: Salvia bowleyana
Source: MapMan bin assignment (PLAZA 5.0)

Genes assigned to this bin (1):
- SalBow6G7123

Identifier: 1.1.8.1.3.2
Parent bin: Photosynthesis > photophosphorylation > chlororespiration > NADH dehydrogenase-like (NDH) complex > subcomplex B
